Isoleucine, leucine, valine biosynthesis in Halosegnis sp. DT85

Genome GCF_029338355.1 (Euryarchaeota); 10 of 11 orthologous groups present.

- IlvA, Threonine deaminase (COG1171; EC 4.3.1.19): P2T37_RS06485 (WP_276235986.1, 403 aa)
- IlvB, Acetolactate synthase large subunit (COG0028; EC 2.2.1.6): P2T37_RS01470 (WP_276234966.1, 582 aa), P2T37_RS13130 (WP_276234413.1, 568 aa)
- IlvH, Acetolactate synthase small subunit (COG0440; EC 2.2.1.6): P2T37_RS01475 (WP_276234967.1, 211 aa)
- IlvC, Ketol-acid reductoisomerase (COG0059; EC 1.1.1.86): P2T37_RS01480 (WP_276234969.1, 342 aa)
- IlvD, Dihydroxyacid dehydratase (COG0129; EC 4.2.1.9): P2T37_RS02070 (WP_276235089.1, 584 aa)
- LeuA, Isopropylmalate synthase (COG0119; EC 2.3.3.13): P2T37_RS01465 (WP_276236200.1, 399 aa), P2T37_RS14000 (WP_276234579.1, 358 aa)
- LeuC, 3-isopropylmalate dehydratase large subunit (COG0065; EC 4.2.1.33): P2T37_RS01490 (WP_276234972.1, 472 aa)
- LeuD, 3-isopropylmalate dehydratase small subunit (COG0066; EC 4.2.1.33): P2T37_RS01495 (WP_276234973.1, 197 aa)
- IlvE, Branched-chain amino acid aminotransferase (COG0115; EC 2.6.1.42): P2T37_RS03585 (WP_276235393.1, 289 aa), P2T37_RS08595 (WP_276233495.1, 311 aa)
- AspB, Alanine aminotransferase (COG0436; EC 2.6.1.2): P2T37_RS03105 (WP_276235297.1, 358 aa), P2T37_RS03855 (WP_276235452.1, 378 aa), P2T37_RS09885 (WP_276233758.1, 365 aa), P2T37_RS11050 (WP_276233993.1, 371 aa), P2T37_RS12260 (WP_276234239.1, 384 aa), P2T37_RS12610 (WP_276234306.1, 383 aa)
Not found in this genome: TyrB (COG1448)
